Organism: Quercus lobata
Source: MapMan bin assignment (PLAZA 5.0)

Genes assigned to this bin (3):
- LOC115971930 (general transcription and DNA repair factor IIH helicase subunit XPB1)
- QL02p047919
- QL02p047967

MapMan bin: RNA biosynthesis > RNA polymerase II-dependent transcription > transcription initiation > TFIIh basal transcription factor complex > core module > component SSL2/XPB
Identifier: 15.3.3.5.1.3
Parent bin: RNA biosynthesis > RNA polymerase II-dependent transcription > transcription initiation > TFIIh basal transcription factor complex > core module
